Organism: Rasiella rasia RR4-40, genome GCF_011044175.1 (Bacteroidota); 1 of 11 orthologous groups of one pathway present.

- ThiL, Thiamine monophosphate kinase (COG0611; EC 2.7.4.16): G5B37_RS08565 (WP_164679624.1, 351 aa)
Not found in this genome: ThiC (COG0422), ThiD (COG0351), ThiS (COG2104), ThiE (COG0352), ThiI (COG0301), ThiG (COG2022), ThiH (COG1060), ThiM (COG2145), ThiN (COG1564), ThiR (COG1992)

Pathway or system: Thiamine biosynthesis.
